1463165.411 (emmamglass/ProbioticsAndWomensHealth): Drug metabolism - cytochrome P450
Organism: Klebsiella quasipneumoniae
11 reactions and 33 genes.
The model file names no subsystems; reactions are grouped by the subsystem or pathway that their identifiers have in BiGG, VMH, KEGG or MetaCyc, so a group may be only a fragment of its pathway.
The model names genes by KEGG entries, such as rhb:NY08_3164. These are probably homologs, not this organism's own genes.

reaction | equation | compartment | EC | gene rule | PMID
carboxyphosphamide:NAD+ oxidoreductase | Aldophosphamide + H2O + NAD <=> Carboxyphosphamide + NADH + 2 H+ | cytosol | 1.2.1.5 | rhb:NY08_3164 | -
carboxyphosphamide:NADP+ oxidoreductase | H2O + NADP + Aldophosphamide <=> NADPH + 2 H+ + Carboxyphosphamide | cytosol | 1.2.1.5 | rhb:NY08_3164 | -
4-Glutathionyl Cyclophosphamide Hydrolase | GSH + Aldophosphamide <=> 4-Glutathionyl cyclophosphamide + H2O | cytosol | 2.5.1.18 | sjp:SJA_C1-19860 or reh:H16_B0522 or merd:EB233_03965 or kqu:AVR78_09625 or palh:B1H58_06770 or mrm:A7982_02346 or kqu:AVR78_18915 or kqu:AVR78_22750 or thk:CCZ27_17720 or kpp:A79E_0249 or hoh:Hoch_1299 or rei:IE4771_CH02449 or ebu:CUC76_13755 or thi:THI_2919 or kqu:AVR78_13080 or noe:CLI64_17800 or hsi:BOX17_13615 or rso:RSc0992 | -
2-phenyl-1,3-propanediol monocarbamate:NAD+ oxidoreductase | 2-Phenyl-1,3-propanediol monocarbamate + NAD <=> 3-Carbamoyl-2-phenylpropionaldehyde + NADH + H+ | cytosol | 1.1.1.1 | brh:RBRH_00012 or nen:NCHU2750_03280 or kqu:AVR78_18810 or trb:HB776_05105 or paj:PAJ_1939 or xom:XOO1325 or kqu:AVR78_18300 or hya:HY04AAS1_1631 or rpb:RPB_0946 or reh:H16_B1699 or kqu:AVR78_04885 or fla:SY85_15740 | -
3-carbamoyl-2-phenylpropionaldehyde:NAD+ oxidoreductase | 3-Carbamoyl-2-phenylpropionaldehyde + H2O + NAD <=> 3-Carbamoyl-2-phenylpropionic acid + NADH + 2 H+ | cytosol | 1.2.1.5 | rhb:NY08_3164 | -
4-hydroxy-5-phenyltetrahydro-1,3-oxazin-2-one:NAD+ oxidoreductase | 4-Hydroxy-5-phenyltetrahydro-1,3-oxazin-2-one + NAD => 5-Phenyl-1,3-oxazinane-2,4-dione + NADH + H+ | cytosol | 1.1.1.1 | brh:RBRH_00012 or nen:NCHU2750_03280 or kqu:AVR78_18810 or trb:HB776_05105 or paj:PAJ_1939 or xom:XOO1325 or kqu:AVR78_18300 or hya:HY04AAS1_1631 or rpb:RPB_0946 or reh:H16_B1699 or kqu:AVR78_04885 or fla:SY85_15740 | -
alcophosphamide:NAD+ oxidoreductase | NADH + H+ + Aldophosphamide <=> Alcophosphamide + NAD | cytosol | 1.1.1.1 | brh:RBRH_00012 or nen:NCHU2750_03280 or kqu:AVR78_18810 or trb:HB776_05105 or paj:PAJ_1939 or xom:XOO1325 or kqu:AVR78_18300 or hya:HY04AAS1_1631 or rpb:RPB_0946 or reh:H16_B1699 or kqu:AVR78_04885 or fla:SY85_15740 | -
tamoxifen,NADPH:oxygen oxidoreductase (N-oxide-forming) | Tamoxifen + NADPH + O2 <=> Tamoxifen N-oxide + H2O + NADP | cytosol | 1.14.13.8 | slv:SLIV_37305 | -
Demethylcitalopram:Oxygen Oxidoreductase(Deaminating)(Flavin-Containing) | Demethylcitalopram + H2O + O2 => Citalopram aldehyde + H2O2 + Methanamine | cytosol | 1.4.3.4 | nah:F5544_37160 | -
Citalopram:oxygen oxidoreductase(deaminating)(flavin-containing) | Citalopram + H2O + O2 <=> (CH3)2NH + H2O2 + Citalopram aldehyde | cytosol | 1.4.3.4 | nah:F5544_37160 | -
Didemethylcitalopram:Oxygen Oxidoreductase(Deaminating)(Flavin-Containing) | Didemethylcitalopram + H2O + O2 => NH3 + H2O2 + Citalopram aldehyde | cytosol | 1.4.3.4 | nah:F5544_37160 | -

Genes: rhb:NY08_3164, sjp:SJA_C1-19860, reh:H16_B0522, merd:EB233_03965, kqu:AVR78_09625, palh:B1H58_06770, mrm:A7982_02346, kqu:AVR78_18915, kqu:AVR78_22750, thk:CCZ27_17720, kpp:A79E_0249, hoh:Hoch_1299, rei:IE4771_CH02449, ebu:CUC76_13755, thi:THI_2919, kqu:AVR78_13080, noe:CLI64_17800, hsi:BOX17_13615, rso:RSc0992, brh:RBRH_00012, nen:NCHU2750_03280, kqu:AVR78_18810, trb:HB776_05105, paj:PAJ_1939, xom:XOO1325, kqu:AVR78_18300, hya:HY04AAS1_1631, rpb:RPB_0946, reh:H16_B1699, kqu:AVR78_04885, fla:SY85_15740, slv:SLIV_37305, nah:F5544_37160